MapMan bin: Chromatin organisation > post-translational histone modification > histone lysine methylation > JmjC group histone demethylase activities > histone demethylase (KDM3)
Species: Pisum sativum
Database: MapMan bin assignment (PLAZA 5.0)
Identifier: 12.3.3.8.1
Parent bin: Chromatin organisation > post-translational histone modification > histone lysine methylation > JmjC group histone demethylase activities

Genes assigned to this bin (9):
- Psat1g209240
- Psat3g002200
- Psat4g005560
- Psat4g150000
- Psat6g035400
- Psat6g149920
- Psat6g233040
- Psat6g233400
- Psat7g107840
